Cobalamin transport and metabolism - Burkholderia stagnalis
KEGG pathway bstg04980
Organism: Burkholderia stagnalis (Prokaryotes > Bacteria > Betaproteobacteria > Burkholderia)
Genes are placed on KEGG's reference pathway by orthology. The organism may not use every step.
Class: Organismal Systems > Digestive system

[Interactions and regulation (reference wiring, genes placed by orthology)]
- WT74_03585 [MMAB] activates Cob(II)alamin by binding.

[Genes]
- WT74_03585: cobalamin adenosyltransferase [K00798; EC 2.5.1.17]
- WT74_15430: 5-methyltetrahydrofolate--homocysteine methyltransferase [K00548; EC 2.1.1.13]
- WT74_15435: methionine synthase [K00548; EC 2.1.1.13]
